Organism: Mycolicibacterium pulveris. Proteins placed by automatic annotation (unreviewed entries).

Sub-pathway: dimethylallyl diphosphate from (2E)-4-hydroxy-3-methylbutenyl diphosphate
Step 1 of 1: 4-hydroxy-3-methylbut-2-enyl diphosphate reductase (EC 1.17.7.4). Genes: ispH (MPUL_34920, A0A7I7ULJ2)
  dimethylallyl diphosphate + 2 oxidized [2Fe-2S]-[ferredoxin] + H2O = (2E)-4-hydroxy-3-methylbut-2-enyl diphosphate + 2 reduced [2Fe-2S]-[ferredoxin] + 2 H(+) [RHEA:24825]
  isopentenyl diphosphate + 2 oxidized [2Fe-2S]-[ferredoxin] + H2O = (2E)-4-hydroxy-3-methylbut-2-enyl diphosphate + 2 reduced [2Fe-2S]-[ferredoxin] + 2 H(+) [RHEA:24488]

Sub-pathway: dimethylallyl diphosphate from isopentenyl diphosphate
Step 1 of 1: isopentenyl-diphosphate Delta-isomerase (EC 5.3.3.2). Genes: idi (MPUL_08860, A0A7I7UE37)
  isopentenyl diphosphate = dimethylallyl diphosphate [RHEA:23284]

Pathway: dimethylallyl diphosphate biosynthesis (isoprenoid biosynthesis) in Mycolicibacterium pulveris.
